A KEGG organism pathway
Organism: Candidatus Thiocaldithrix dubininis (Prokaryotes > Bacteria > other Gammaproteobacteria > Thiocaldithrix)
Projected from a reference pathway through KEGG orthologs, so not all of it need apply to this organism.

## Genes
- secY (QJT80_13530): preprotein translocase subunit SecY [K03076]
- secE (QJT80_13695): preprotein translocase subunit SecE [K03073]
- secG (QJT80_11265): preprotein translocase subunit SecG [K03075]
- secD (QJT80_09465): protein translocase subunit SecD [K03072]
- secF (QJT80_09460): protein translocase subunit SecF [K03074]
- yajC (QJT80_09470): preprotein translocase subunit YajC [K03210]
- yidC (QJT80_00020): membrane protein insertase YidC [K03217]
- secA (QJT80_01650): preprotein translocase subunit SecA [K03070; EC 7.4.2.8]
- secB (QJT80_02190): protein-export chaperone SecB [K03071]
- ffh (QJT80_01685): signal recognition particle protein [K03106; EC 3.6.5.4]
- ffs (QJT80_12505): signal recognition particle sRNA small type [K01983]
- ftsY (QJT80_12470): signal recognition particle-docking protein FtsY [K03110]
- tatA (QJT80_00130): twin-arginine translocase TatA/TatE family subunit [K03116]
- tatB (QJT80_00135): Sec-independent protein translocase protein TatB [K03117]
- tatC (QJT80_00140): twin-arginine translocase subunit TatC [K03118]
- lepB (QJT80_02780): signal peptidase I [K03100; EC 3.4.21.89]
- lepB (QJT80_09300): signal peptidase I [K03100; EC 3.4.21.89]
- lspA (QJT80_13760): signal peptidase II [K03101; EC 3.4.23.36]

The pathway described above: Protein export - Candidatus Thiocaldithrix dubininis
KEGG pathway tdu03060
Class: Genetic Information Processing > Folding, sorting and degradation

The protein export is the active transport of proteins from the cytoplasm to the exterior of the cell, or to the periplasmic compartment in Gram-negative bacteria. The sec dependent pathway is the general protein export system that transports newly synthesized proteins into or across the cell membrane. The translocation channel is formed from a conserved trimeric membrane protein complex, called the Sec61/SecY complex. The twin-arginine translocation (Tat) pathway is another protein transport system that transports folded proteins in bacteria, archaea, and chloroplasts. Many Tat systems comprise three functionally different membrane proteins, TatA, TatB, and TatC, but TatA and TatE seem to have overlapping functions, with TatA having by far the more important role.
